Organism: Wenzhouxiangella limi. Proteins placed by automatic annotation (unreviewed entries).

Sub-pathway: prephenate from chorismate
Step 1 of 1: chorismate mutase (EC 5.4.99.5); prephenate dehydratase (EC 4.2.1.51). Genes: pheA (G3I74_06645, A0A845UZP2)
  chorismate = prephenate [RHEA:13897]
  prephenate + H(+) = 3-phenylpyruvate + CO2 + H2O [RHEA:21648]

Pathway: prephenate biosynthesis (metabolic intermediate biosynthesis) in Wenzhouxiangella limi.
